Reactions with no subsystem in Feifania hominis
Subsystem of 2763660.3 (emmamglass/ProbioticsAndWomensHealth), a genome-scale metabolic model of Feifania hominis. It holds 75 reactions and 105 genes.
The model names genes by KEGG entries, such as rpc:RPC_0660. These are probably homologs, not this organism's own genes.

- 3 H2O + NADP + H2S ⇌ NADPH + 5 H+ + Sulfite in the cytosol. Hydrogen Sulfide Nadp Oxidoreductase, encoded by rpc:RPC_0660.
- H2S2O3 + O-Acetyl-L-serine + trdrd ⇌ Acetate + H+ + Sulfite + L-Cysteine + trdox in the cytosol. O3-Acetyl-L-serine acetate-lyase (adding hydrogen sulfide) (EC 2.5.1.47, 2.5.1.49), encoded by pfla:Pflav_073950 or sri:SELR_08720 or cad:Curi_c04100 or rob:CK5_24170 or ibu:IB211_00814c.
- 0.5 L-Alanine + 0.25 L-Arginine + 0.5 L-Asparagine + 0.5 L-Aspartate + 0.05 L-Cysteine + 0.25 L-Glutamine + 0.5 L-Glutamate + 0.5 Glycine + 0.05 L-Histidine + 0.5 L-Isoleucine + 0.5 L-Leucine + 0.5 L-Lysine + 0.25 L-Methionine + 0.5 L-Phenylalanine + 0.25 L-Proline + 0.5 L-Serine + 0.5 L-Threonine + 0.05 L-Tryptophan + 0.25 L-Tyrosine + 0.5 L-Valine + H2O + 20 ATP → Protein biosynthesis + 20 ADP + 20 Phosphate in the cytosol. Protein biosynthesis, no gene assigned.
- 0.4 Protein biosynthesis + 0.15 RNA transcription + 0.05 DNA replication + 0.05 Lipid + 0.2 Cofactor Pool + 20 H2O + 20 ATP → Biomass + 20 ADP + 20 Phosphate in the cytosol. Biomass Reaction, no gene assigned.
- Citrate ⇌ Isocitrate in the cytosol. Aconitate Hydratase, Glyoxysome (EC 4.2.1.3), encoded by ccel:CCDG5_1614.
- N-Acetylmuramoyl-Ala + H2O ⇌ N-Acetyl-D-muramoate + L-Alanine in the cytosol. N-Acetylmuramoyl-Ala amidohydrolase (EC 3.5.1.28), encoded by cthd:CDO33_14210 or tep:TepRe1_0751 or bon:A361_27550 or cct:CC1_07000 or asoc:CB4_04178 or vac:E4Z98_09110 or lagl:BEN83_03485 or eha:Ethha_0426 or mic:Mic7113_4993 or tpz:Tph_c02620 or ccel:CCDG5_1069 or cbe:Cbei_0503 or roc:HF520_02550 or cthm:CFE_2440 or pste:PSTEL_17240 or obj:EIO64_10095 or vdn:NCTC11831_00590 or efc:EFAU004_01601 or pms:KNP414_02835 or pmq:PM3016_1100 or obj:EIO64_05675.
- dTDPglucose ⇌ dTDP-galactose in the cytosol. dTDPglucose 4-epimerase (EC 5.1.3.2), encoded by cap:CLDAP_20300.
- 2 GTP ⇌ cdiGMP + 2 PPi + 2 H+ in the cytosol. Pled (EC 2.7.7.65), encoded by ome:OLMES_3581 or metm:MSMTP_1866 or cpaf:C6V80_04745 or pzu:PHZ_c1310 or cale:FDN13_13375 or sbx:CA265_01480 or ddf:DEFDS_0225 or mbu:Mbur_2108 or orm:HTY61_05640 or kst:KSMBR1_1896.
- H2O + cdiGMP ⇌ 5'-Phosphoguanylyl(3'->5')guanosine + H+ in the cytosol. Phosphodiesterase (Misleading) (EC 3.1.4.52), encoded by gxy:GLX_14440.
- ATP + D-Fructose ⇌ ADP + H+ + D-fructose-6-phosphate in the cytosol. Fructokinase (EC 2.7.1.1, 2.7.1.4), encoded by cthd:CDO33_11935.
- D-Glc-beta-(1->4)-Glc-alpha-1-diphospho-ditrans,octacis-undecaprenol + GDP-mannose ⇌ GDP + D-Man-alpha-(1->3)-D-Glc-beta-(1->4)-D-Glc-alpha-1-diphospho-ditrans,octacis-undecaprenol in the cytosol. GDP-mannose:D-Glc-beta-(1->4)-Glc-alpha-1-diphospho-ditrans,octacis-undecaprenol 3-alpha-mannosyltransferase (EC 2.4.1.252), encoded by sjp:SJA_C2-01960.
- Starch ⇌ Dextrin in the cytosol. Alpha-Amylase, Amy3, Putative / 1,4-Alpha-D-Glucan Glucanohydrolase, Putative (EC 3.2.1.1), encoded by lah:LA20533_00425.
- N-Acetyl-beta-D-glucosamine + ATP ⇌ 2-acetamido-2-deoxy-1-O-phosphonato-alpha-D-glucopyranose + ADP + H+ in the cytosol. ATP:N-acetyl-D-glucosamine 1-phosphotransferase (EC 2.7.1.162), encoded by mro:MROS_1678 or ngg:RG540_CH40680.
- Succinyl-CoA + CO2 + H+ + Reducedferredoxin ⇌ CoA + 2-Oxoglutarate + Oxidizedferredoxin in the cytosol. 2-oxoglutarate synthase (EC 1.2.7.3), encoded by mfc:BRM9_2084.
- 2 H+ + 2 Reducedferredoxin ⇌ H2 + 2 Oxidizedferredoxin in the cytosol. (FeFe)-hydrogenase (EC 1.12.7.2, 1.12.99.-), encoded by csb:CLSA_c00340 or hor:Hore_02090 or eel:EUBELI_01405 or ctc:CTC_02417.
- 12 Reduced-ferredoxins + 40 H2O + 40 ATP + N2 ⇌ 12 Oxidized-ferredoxins + 40 ADP + 40 Phosphate + 2 NH3 + 26 H+ + 3 H2 in the cytosol. rxn41598_c (EC 1.18.6.2), no gene assigned.
- 2-Dehydro-D-galactonate + NADP ⇌ 2,5-diketo-D-gluconate + NADPH + H+ in the cytosol. 2-dehydro-L-idonate:NADP+ 5-oxidoreductase (EC 1.1.1.274), encoded by meg:DKB62_07855 or aab:A4R43_38380 or cvt:B843_10730.
- Vitamin K + NADH + H+ ⇌ Reduced Vitamin K + NAD in the cytosol. NADH:(quinone-acceptor) oxidoreductase (EC 1.6.5.2), encoded by bbe:BBR47_27610 or mtp:Mthe_1261 or phz:CHX26_10560 or dat:HRM2_16600 or pxl:BS614_17160.
- NADPH + 5 H+ + Geranylgeranyl diphosphate ⇌ NADP + Phytyl diphosphate in the cytosol. Geranylgeranyl Reductase, encoded by tsy:THSYN_31555 or dsy:DSY3068.
- 2-Hydroxyethyl-ThPP + Pyruvate ⇌ (2S)-2-hydroxy-2-methyl-3-oxobutanoate + TPP in the cytosol. (S)-2-Acetolactate pyruvate-lyase (carboxylating) (EC 2.2.1.6), encoded by drt:Dret_1661 or rgn:RGna_01420 or ccel:CCDG5_1119 or phh:AFB00_21630 or psee:FRP1_13370.
- 2-Oxobutyrate + 2-Hydroxyethyl-ThPP ⇌ 2-Aceto-2-hydroxybutanoate + TPP in the cytosol. (S)-2-Aceto-2-hydroxybutanoate pyruvate-lyase (carboxylating) (EC 2.2.1.6), encoded by drt:Dret_1661 or rgn:RGna_01420 or ccel:CCDG5_1119 or phh:AFB00_21630 or psee:FRP1_13370.
- Pyruvate + 2-Hydroxyethyl-ThPP ⇌ TPP + ALCTT in the cytosol. 2-Acetolactate pyruvate-lyase (carboxylating) (EC 2.2.1.6), encoded by drt:Dret_1661 or rgn:RGna_01420 or ccel:CCDG5_1119 or phh:AFB00_21630 or psee:FRP1_13370.
- Monocarboxylic acid amide + H2O ⇌ NH3 + Carboxylic acid in the cytosol. Monocarboxylic acid amide amidohydrolase (EC 3.5.1.4), encoded by pjd:Pjdr2_0528 or paeq:R50912_07745 or lagg:B0E33_10030.
- 2 Cytochrome c3+ + AMP + Selenite ⇌ 2 Cytochrome c2+ + Adenylylselenate in the cytosol. AMP,sulfite:(acceptor) oxidoreductase (EC 1.8.99.2), encoded by dgi:Desgi_1511 or cck:Ccar_10430.
- Adenylylselenate + ATP ⇌ 3'-Phosphoadenylylselenate + ADP + H+ in the cytosol. ATP:adenylylsulfate 3'-phosphotransferase (EC 2.7.1.25), encoded by fer:FNB15_04195 or gur:Gura_3828 or rpc:RPC_4017 or rpe:RPE_1761 or tmo:TMO_0687 or pmob:HG718_01310.
- H2O + ATP + Selenomethionine ⇌ Se-Adenosylselenomethionine + Phosphate + PPi + H+ in the cytosol. Atp:L-Selenomethione S-Adenosyltransferase (EC 2.5.1.6), encoded by hsc:HVS_01365.
- Adenosine 3-5-bisphosphate + H2O → Phosphate + AMP in the cytosol. 3'(2'),5'-BISPHOSPHATE-NUCLEOTIDASE-RXN (EC 3.1.3.7), encoded by kst:KSMBR1_2007 or dal:Dalk_2742 or capr:EQM14_15915 or ruk:A4V00_14215 or sals:SLNWT_2154 or ccel:CCDG5_2072.
- NAD + 4-(Phosphonooxy)-threonine → NADH + CO2 + 3-Amino-2-oxopropyl phosphate in the cytosol. 4-(phosphonooxy)threonine:NAD oxidoreductase (EC 1.1.1.262), encoded by rhj:HZY79_12550 or del:DelCs14_4721.
- Cobalt-precorrin 6B + 2 S-Adenosyl-L-methionine ⇌ Cobalt-precorrin 8 + CO2 + 2 S-Adenosyl-homocysteine + H+ in the cytosol. precorrin-6Y C5,15-methyltransferase (decarboxylating) (EC 2.1.1.132), encoded by mmg:MTBMA_c05960 or ctae:BGI42_11260.
- Base Q + tRNA guanine ⇌ tRNA queuine + Guanine in the cytosol. tRNA-guanine:queuine tRNA-ribosyltransferase (EC 2.4.2.29), encoded by psf:PSE_3210 or cac:CA_C2282.
- Methanol + H2O2 → 2 H2O + Formaldehyde in the cytosol. Methanol Hydrogen Peroxide Oxidoreductase (EC 1.11.1.21, 1.11.1.6, 1.11.1.7), encoded by rsa:RSal33209_0845.
- tRNA with a 3' cytidine + CTP ⇌ tRNA with a 3' CC + PPi + H+ in the cytosol. CTP:tRNA cytidylyltransferase (EC 2.7.7.72), encoded by ova:OBV_17870 or dae:Dtox_0608.
- tRNA with a 3' CC + ATP ⇌ tRNA with a 3' CCA end + PPi + H+ in the cytosol. ATP:tRNA adenylyltransferase (EC 2.7.7.72), encoded by ova:OBV_17870 or dae:Dtox_0608.
- tRNA uridine + C15812 + ATP ⇌ tRNA containing s2U + C15811 + PPi + AMP in the cytosol. [enzyme]-S-sulfanylcysteine:tRNA-uridine sulfurtransferase(ATP-hydrolysing) (EC 2.8.1.4), encoded by css:Cst_c09180 or rxy:Rxyl_1354.
- ATP + H2CO3 + Holo-[carboxylase] ⇌ Carboxybiotin-carboxyl-carrier protein + ADP + Phosphate + H+ in the cytosol. biotin carboxylase (EC 6.3.4.14), encoded by naj:B1756_00350.
- Cyanoglycoside + H2O ⇌ Cyanohydrin + D-Glucose in the cytosol. Cyanoglycoside glucohydrolase (EC 3.2.1.21), encoded by hhl:Halha_0257 or lxy:O159_27230 or now:GBF35_11770.
- Purine + Ribose 1-phosphate → Nebularine + Phosphate in the cytosol. Purine-Nucleoside:Phosphate Ribosyltransferase (EC 2.4.2.1), encoded by obj:EIO64_12160.
- Aldoxime ⇌ R-CN + H2O in the cytosol. Acetaldehyde oxime hydro-lyase (EC 4.99.1.5), encoded by noh:G5V57_16060.
- 2-Propyn-1-al + H2O + NAD ⇌ Propynoate + NADH + 2 H+ in the cytosol. 2-Propyn-1-al:NAD+ oxidoreductase (EC 1.2.1.3), encoded by paef:R50345_29465.
- H2O + 2 NAD + L-Histidinol ⇌ 2 NADH + 3 H+ + L-Histidine in the cytosol. Histidinol dehydrogenase (EC 1.1.1.23), encoded by eha:Ethha_1440.
- Se-Methylselenocysteine + (5-L-Glutamyl)-peptide ⇌ 5-L-Glutamyl-Se-methylselenocysteine + Peptide in the cytosol. (5-L-Glutamyl)-Peptide:Se-Methylselenocysteine 5-Glutamyltransferase (EC 2.3.2.2), encoded by bagr:BA6348_25795.
- Leukotriene C4 + H2O ⇌ LTD4 + 2-Aminoglutaric acid in the cytosol. gamma-glutamyltranspeptidase family protein (EC 2.3.2.2), encoded by bagr:BA6348_25795.
- 2-Aminoglutaric acid + H+ + L-3-Cyanoalanine → gamma-Glutamyl-3-aminopropiononitrile + H2O + CO2 in the cytosol. Gamma Glutamyl Beta Aminopropiononitrile Amidohydrolase, encoded by bagr:BA6348_25795.
- 5beta-Cholestane-3alpha,7alpha,26-triol + NAD ⇌ NADH + H+ + 3alpha,7alpha-Dihydroxy-5beta-cholestan-26-al in the cytosol. rxn03282 (EC 1.1.1.1), encoded by tto:Thethe_00467.
- 3alpha,7alpha-Dihydroxy-5beta-cholestan-26-al + H2O + NAD ⇌ 3alpha,7alpha-Dihydroxy-5beta-cholestanate + NADH + 2 H+ in the cytosol. 3alpha,7alpha-Dihydroxy-5beta-cholestan-26-al:NAD+ oxidoreductase (EC 1.2.1.3), encoded by paef:R50345_29465.
- L-2-Amino-4-(hydroxymethylphosphinyl)butanoate + Acetyl-CoA ⇌ N-Acetylphinothricin + CoA + H+ in the cytosol. acetyl-CoA:phosphinothricin N-acetyltransferase (EC 2.3.1.183), encoded by ssia:A7J05_20630.
- 0.5 CTP + 0.5 UTP + 2 ATP + 0.5 GTP + H2O → RNA transcription + 2 ADP + 2 Phosphate + PPi in the cytosol. RNA transcription, no gene assigned.
- 1,2-Diacyl-sn-glycerol ditetradecanoyl + UDP-glucose ⇌ Monoglucosyl-1,2 dimyristoylglycerol + UDP in the cytosol. myristoyl-UDP-glucosyltransferase (monoglucosyl), no gene assigned.
- 0.005 Phosphatidylglycerophosphate ditetradecanoyl + 0.005 Phosphatidylglycerophosphate dihexadecanoyl + 0.005 Phosphatidylglycerol dioctadecanoyl + 0.005 Diglucosyl-1,2 dimyristoylglycerol + 0.005 Diglucosyl-1,2 dipalmitoylglycerol + 0.005 Monoglucosyl-1,2 dipalmitoylglycerol + 0.005 Monoglucosyl-1,2 dimyristoylglycerol → Lipid in the cytosol. Lipid composition, no gene assigned.
- UDP-glucose + Monoglucosyl-1,2 dimyristoylglycerol ⇌ UDP + Diglucosyl-1,2 dimyristoylglycerol in the cytosol. myristoyl-UDP-glucosyltransferase (diglucosyl), no gene assigned.
- 1,2-Diacyl-sn-glycerol dihexadecanoyl + UDP-glucose ⇌ UDP + Monoglucosyl-1,2 dipalmitoylglycerol in the cytosol. palmitoyl-UDP-glucosyltransferase (monoglucosyl), no gene assigned.
- Monoglucosyl-1,2 dipalmitoylglycerol + UDP-glucose ⇌ Diglucosyl-1,2 dipalmitoylglycerol + UDP in the cytosol. palmitoyl-UDP-glucosyltransferase (diglucosyl), no gene assigned.
- ATP + 1,2-Diacyl-sn-glycerol dihexadecanoyl ⇌ 1,2-dihexadecanoyl-sn-glycerol 3-phosphate + ADP in the cytosol. diacylglycerol kinase (n-C16:0) (EC 2.7.1.107), no gene assigned.
- H2O + 1,2-dihexadecanoyl-sn-glycerol 3-phosphate ⇌ H+ + Palmitate + 2-hexadecanoyl-sn-glycerol 3-phosphate in the cytosol. Phospholipase A1 (phosphatidate, n-C16:0) (periplasm) (EC 3.1.1.32), no gene assigned.
- 2-hexadecanoyl-sn-glycerol 3-phosphate + H2O ⇌ 2 H+ + Glycerol-3-phosphate + Palmitate in the cytosol. Lysophospholipase L2 (2-acylglycerophosphotidate, n-C16:0) (EC 3.1.1.5), no gene assigned.
- 2-octadecanoyl-sn-glycerol 3-phosphate + H2O ⇌ ocdca + 2 H+ + Glycerol-3-phosphate in the cytosol. Lysophospholipase L2 (2-acylglycerophosphotidate, n-C18:0) (EC 3.1.1.5), no gene assigned.
- CDP-1,2-ditetradecanoylglycerol + Glycerol-3-phosphate ⇌ CMP + Phosphatidylglycerophosphate ditetradecanoyl in the cytosol. Phosphatidylglycerol synthase (n-C14:0) (EC 2.7.8.5), no gene assigned.
- 2-tetradecanoyl-sn-glycerol 3-phosphate + H2O ⇌ Myristic acid + 2 H+ + Glycerol-3-phosphate in the cytosol. Lysophospholipase L2 (2-acylglycerophosphotidate, n-C14:0) (EC 3.1.1.5), no gene assigned.
- CDP-1,2-dihexadecanoylglycerol + Glycerol-3-phosphate ⇌ CMP + Phosphatidylglycerophosphate dihexadecanoyl in the cytosol. Phosphatidylglycerol synthase (n-C16:0) (EC 2.7.8.5), no gene assigned.
- H2O + 1,2-ditetradecanoyl-sn-glycerol 3-phosphate ⇌ H+ + Myristic acid + 2-tetradecanoyl-sn-glycerol 3-phosphate in the cytosol. Phospholipase A1 (phosphatidate, n-C14:0) (periplasm) (EC 3.1.1.32), no gene assigned.
- 1,2-dioctadecanoyl-sn-glycerol 3-phosphate + H2O ⇌ H+ + ocdca + 2-octadecanoyl-sn-glycerol 3-phosphate in the cytosol. Phospholipase A1 (phosphatidate, n-C18:0) (periplasm) (EC 3.1.1.32), no gene assigned.
- CDP-1,2-dihexadecanoylglycerol + H2O ⇌ CMP + H+ + 1,2-dihexadecanoyl-sn-glycerol 3-phosphate in the cytosol. CDP-Diacylglycerol pyrophostatase (n-C16:0) (EC 3.6.1.26), no gene assigned.
- ProtoporphyrinogenIX ⇌ 6 H+ + Protoporphyrin in the cytosol. protoporphyrinogen oxidase anaerobic, no gene assigned.
- 3 Fumarate + ProtoporphyrinogenIX ⇌ 3 Succinate + Protoporphyrin in the cytosol. protoporphyrinogen oxidase (anaerobic) (EC 1.3.3.4), no gene assigned.
- ATP + 1,2-Diacyl-sn-glycerol ditetradecanoyl ⇌ 1,2-ditetradecanoyl-sn-glycerol 3-phosphate + ADP in the cytosol. diacylglycerol kinase (n-C14:0) (EC 2.7.1.107), no gene assigned.
- CDP-1,2-ditetradecanoylglycerol + H2O ⇌ CMP + H+ + 1,2-ditetradecanoyl-sn-glycerol 3-phosphate in the cytosol. CDP-Diacylglycerol pyrophostatase (n-C14:0) (EC 3.6.1.26), no gene assigned.
- NH3 + H+ + 5-Dehydroquinate → 4 H2O + ABEE in the cytosol. RXN-10033, no gene assigned.
- 0.005 Mn2+ + 0.005 Ca2+ + 0.005 K+ + 0.005 BIOT + 0.005 PAN + 0.005 Pyridoxol + 0.005 Folate + 0.005 Nicotinamide + 0.005 ABEE + 0.005 Riboflavin + 0.005 Thiamin + 0.005 Co2+ + 0.005 Mg + 0.005 Na+ + 0.005 Fe2+ + 0.005 Cl- + 0.005 Acetyl-CoA + 0.0005 CoA + 0.0005 FAD + 0.005 NAD + 0.005 NADH + 0.005 NADP + 0.005 NADPH + 0.005 ATP + 0.005 ADP + 0.5 Phosphate + 0.005 PPi + 0.005 GTP + 0.005 GDP → Cofactor Pool in the cytosol. Cofactor Pool, no gene assigned.
- dATP + 0.5 dCTP + TTP + 0.5 dGTP + 4 ATP + H2O → DNA replication + 4 ADP + 4 Phosphate + PPi in the cytosol. DNA replication, no gene assigned.
- 7 NADH + PPi + AMP + 8 Acetyl-CoA + 8 H+ + 7 FADH2 → 7 H2O + ATP + 7 NAD + 8 CoA + 7 FAD + Palmitate in the cytosol. Fatty acid oxidation (n-C16:0), no gene assigned.
- 8 NADH + PPi + AMP + 9 Acetyl-CoA + 9 H+ + 8 FADH2 → 8 H2O + ATP + 8 NAD + 9 CoA + 8 FAD + ocdca in the cytosol. Fatty acid oxidation (octadecanoate), no gene assigned.
- 6 NADH + PPi + AMP + 7 Acetyl-CoA + 7 H+ + 6 FADH2 → 6 H2O + ATP + 6 NAD + 7 CoA + 6 FAD + Myristic acid in the cytosol. Fatty acid oxidation (tetradecanoate), no gene assigned.
- H2O [extracellular] + ATP [cytosol] + 2 K+ [extracellular] + 3 Na+ [extracellular] ⇌ ADP [cytosol] + Phosphate [cytosol] + H+ [cytosol] + 2 K+ [cytosol] + 3 Na+ [cytosol]. Sodium Pump (EC 3.6.3.9, 7.2.2.l), no gene assigned.
- 2 Phosphatidylglycerol dioctadecanoyl ⇌ cardiolipin tetraoctadecanoyl + Glycerol in the cytosol. cardiolipin synthase (periplasmic, n-C18:0), no gene assigned.
- cardiolipin tetraoctadecanoyl + H2O ⇌ 1,2-dioctadecanoyl-sn-glycerol 3-phosphate + Phosphatidylglycerol dioctadecanoyl in the cytosol. cardiolipin hydrolase (periplasm, n-C18:0), no gene assigned.

Genes: rpc:RPC_0660, ccel:CCDG5_1614, fer:FNB15_04195, gur:Gura_3828, rpc:RPC_4017, rpe:RPE_1761, tmo:TMO_0687, pmob:HG718_01310, cthd:CDO33_14210, tep:TepRe1_0751, bon:A361_27550, cct:CC1_07000, asoc:CB4_04178, vac:E4Z98_09110, lagl:BEN83_03485, eha:Ethha_0426, mic:Mic7113_4993, tpz:Tph_c02620, ccel:CCDG5_1069, cbe:Cbei_0503, roc:HF520_02550, cthm:CFE_2440, pste:PSTEL_17240, obj:EIO64_10095, vdn:NCTC11831_00590, efc:EFAU004_01601, pms:KNP414_02835, pmq:PM3016_1100, obj:EIO64_05675, cap:CLDAP_20300, ome:OLMES_3581, metm:MSMTP_1866, cpaf:C6V80_04745, pzu:PHZ_c1310, cale:FDN13_13375, sbx:CA265_01480, ddf:DEFDS_0225, mbu:Mbur_2108, orm:HTY61_05640, kst:KSMBR1_1896, cthd:CDO33_11935, sjp:SJA_C2-01960, lah:LA20533_00425, mro:MROS_1678, ngg:RG540_CH40680, mfc:BRM9_2084, meg:DKB62_07855, aab:A4R43_38380, cvt:B843_10730, bbe:BBR47_27610, mtp:Mthe_1261, phz:CHX26_10560, dat:HRM2_16600, pxl:BS614_17160, tsy:THSYN_31555, dsy:DSY3068, drt:Dret_1661, rgn:RGna_01420, ccel:CCDG5_1119, phh:AFB00_21630, psee:FRP1_13370, pjd:Pjdr2_0528, paeq:R50912_07745, lagg:B0E33_10030, dgi:Desgi_1511, cck:Ccar_10430, hsc:HVS_01365, kst:KSMBR1_2007, dal:Dalk_2742, capr:EQM14_15915, ruk:A4V00_14215, sals:SLNWT_2154, ccel:CCDG5_2072, csb:CLSA_c00340, hor:Hore_02090, eel:EUBELI_01405, ctc:CTC_02417, rhj:HZY79_12550, del:DelCs14_4721, mmg:MTBMA_c05960, ctae:BGI42_11260, psf:PSE_3210, cac:CA_C2282, rsa:RSal33209_0845, pfla:Pflav_073950, sri:SELR_08720, cad:Curi_c04100, rob:CK5_24170, ibu:IB211_00814c, ova:OBV_17870, dae:Dtox_0608, css:Cst_c09180, rxy:Rxyl_1354, naj:B1756_00350, hhl:Halha_0257, lxy:O159_27230, now:GBF35_11770, obj:EIO64_12160, noh:G5V57_16060, paef:R50345_29465, eha:Ethha_1440, bagr:BA6348_25795, gxy:GLX_14440, tto:Thethe_00467, ssia:A7J05_20630